A KEGG organism pathway
Organism: Oceanobacillus oncorhynchi (Prokaryotes > Bacteria > Bacilli > Oceanobacillus)
Derived from the reference map by orthology, which does not show that the pathway is active here.

Genes:
eno (NP440_17505): phosphopyruvate hydratase [K01689; EC 4.2.1.11]
pnp (NP440_14605): polyribonucleotide nucleotidyltransferase [K00962; EC 2.7.7.8]
rnr (NP440_17450): ribonuclease R [K12573; EC 3.1.13.1]
NP440_05620: DEAD/DEAH box helicase [K05592; EC 5.6.2.7]
NP440_12215: RecQ family ATP-dependent DNA helicase [K03654; EC 5.6.2.4]
recQ (NP440_20535): DNA helicase RecQ [K03654; EC 5.6.2.4]
rho (NP440_20290): transcription termination factor Rho [K03628]
rny (NP440_14500): ribonuclease Y [K18682; EC 3.1.-.-]
rnjA (NP440_15580): ribonuclease J1 [K12574; EC 3.1.-.-]
pfkA (NP440_15770): 6-phosphofructokinase [K00850; EC 2.7.1.11]
dnaK (NP440_14300): molecular chaperone DnaK [K04043]
groL (NP440_06090): chaperonin GroEL [K04077; EC 5.6.1.7]
hfq (NP440_14455): RNA chaperone Hfq [K03666]
NP440_18640: RNA degradosome polyphosphate kinase [K00937; EC 2.7.4.1]

The pathway described above: RNA degradation - Oceanobacillus oncorhynchi
KEGG pathway oon03018
Class: Genetic Information Processing > Folding, sorting and degradation
